EMBL GEMs Meiothermus cerbereus DSM 11376: Central Metabolism
Organism: Meiothermus cerbereus DSM 11376
3 reactions and 6 genes.
The model file names no subsystems; reactions are grouped by the subsystem or pathway that their identifiers have in BiGG, VMH, KEGG or MetaCyc, so a group may be only a fragment of its pathway.

1. Glycerol-3-phosphate dehydrogenase (FAD) (G3PD), EC 1.1.99.5
   FAD + Glycerol 3-phosphate -> Dihydroxyacetone phosphate + FADH2  (cytosol)
   Genes: WP_027877087.1

2. Isobutyryl-CoA mutase (IBTMr), EC 5.4.99.13
   Butanoyl-CoA <-> Isobutyryl-CoA  (cytosol)
   Genes: WP_027876578.1 and WP_027877731.1

3. Ribulose-bisphosphate carboxylase (RBPC), EC 4.1.1.39
   CO2 + H2O + D-Ribulose 1,5-bisphosphate -> 2 3-Phospho-D-glycerate + 2 H+  (cytosol)
   Genes: WP_027878024.1 or (WP_027876895.1 and WP_051529325.1)